Pyridoxal 5'-phosphate biosynthesis in Glycomyces artemisiae

Class: Cofactor biosynthesis. Proteins placed by automatic annotation (unreviewed entries).

Member: pyridoxal 5'-phosphate synthase (glutamine hydrolyzing) (EC 4.3.3.6). Genes: pdxS (B0I28_107302, A0A2T0UHN1)
  aldehydo-D-ribose 5-phosphate + D-glyceraldehyde 3-phosphate + L-glutamine = pyridoxal 5'-phosphate + L-glutamate + phosphate + 3 H2O + H(+) [RHEA:31507]
Member: pyridoxal 5'-phosphate synthase (glutamine hydrolyzing) (EC 4.3.3.6); glutaminase (EC 3.5.1.2). Genes: pdxT (B0I28_107297, A0A2T0UHV3)
  aldehydo-D-ribose 5-phosphate + D-glyceraldehyde 3-phosphate + L-glutamine = pyridoxal 5'-phosphate + L-glutamate + phosphate + 3 H2O + H(+) [RHEA:31507]
  L-glutamine + H2O = L-glutamate + NH4(+) [RHEA:15889]
